FMN biosynthesis in Agaricicola taiwanensis

Class: Cofactor biosynthesis. Proteins placed by automatic annotation (unreviewed entries).

Sub-pathway: FMN from riboflavin (ATP route)
Step 1 of 1: riboflavin kinase (EC 2.7.1.26); FAD synthase (EC 2.7.7.2). Genes: ribF (GCM10007276_09630, A0A8J2VNR3)
  riboflavin + ATP = FMN + ADP + H(+) [RHEA:14357]
  FMN + ATP + H(+) = FAD + diphosphate [RHEA:17237]
